Taurine and hypotaurine metabolism - Microbacterium albipurpureum
KEGG pathway malp00430
Organism: Microbacterium albipurpureum (Prokaryotes > Bacteria > Actinomycetota > Microbacterium)
The steps and any description are KEGG's general ones. This genome's genes are matched to them by orthology.
Class: Metabolism > Metabolism of other amino acids

Reactions
Acetyl phosphate <=> Acetate. ATP + Acetate <=> ADP + Acetyl phosphate (R00315, EC 2.7.2.1). Catalysed by acetate kinase: QSU92_03325.
L-Cysteate => Taurine. L-Cysteate <=> Taurine + CO2 (R01682, EC 4.1.1.15). Catalysed by glutamate decarboxylase: QSU92_09535.
2-Oxoglutarate + Taurine => L-Glutamate + Sulfoacetaldehyde. Taurine + 2-Oxoglutarate <=> Sulfoacetaldehyde + L-Glutamate (R01684, EC 2.6.1.55). Catalysed by taurine---2-oxoglutarate transaminase: QSU92_11205.
Taurine => 5-L-Glutamyl-taurine. (5-L-Glutamyl)-peptide + Taurine <=> Peptide + 5-L-Glutamyl-taurine (R01687, EC 2.3.2.2). Catalysed by gamma-glutamyltranspeptidase / glutathione hydrolase: QSU92_01555.
L-Alanine <=> Pyruvate. L-Alanine + NAD+ + H2O <=> Pyruvate + Ammonia + NADH + H+ (R00396, EC 1.4.1.1). Catalysed by alanine dehydrogenase: ald (QSU92_04095).
3-Sulfino-L-alanine => Hypotaurine. 3-Sulfino-L-alanine <=> Hypotaurine + CO2 (R02466, EC 4.1.1.15). Catalysed by glutamate decarboxylase: QSU92_09535.
